L-valine biosynthesis in Ascosphaera apis ARSEF 7405

Class: Amino-acid biosynthesis. Proteins placed by automatic annotation (unreviewed entries).

Sub-pathway: L-valine from pyruvate
Step 1 of 4: acetolactate synthase (EC 2.2.1.6). Genes: AAP_01938 (A0A168B121)
  2 pyruvate + H(+) = (2S)-2-acetolactate + CO2 [RHEA:25249]
Step 2 of 4: ketol-acid reductoisomerase (NADP(+)) (EC 1.1.1.86); ketol-acid reductoisomerase [NAD(P)(+)] (EC 1.1.1.383). Genes: AAP_03975 (A0A167XFI7)
  (2R)-2,3-dihydroxy-3-methylbutanoate + NADP(+) = (2S)-2-acetolactate + NADPH + H(+) [RHEA:22068]
  (2R,3R)-2,3-dihydroxy-3-methylpentanoate + NADP(+) = (S)-2-ethyl-2-hydroxy-3-oxobutanoate + NADPH + H(+) [RHEA:13493]
Step 3 of 4: dihydroxy-acid dehydratase (EC 4.2.1.9). Genes: AAP_01566 (A0A168BBM5)
  (2R,3R)-2,3-dihydroxy-3-methylpentanoate = (S)-3-methyl-2-oxopentanoate + H2O [RHEA:27694]
  (2R)-2,3-dihydroxy-3-methylbutanoate = 3-methyl-2-oxobutanoate + H2O [RHEA:24809]

Not placed at a step:
Other members. Genes: AAP_01252 (A0A168BPN6)
